Lysophosphatidic acid receptor 5 (LPAR5, UniProt Q3ZC80)

Organism: Bos taurus

Reactions it takes part in:
[Gα:Guanosine diphosphate:Gβγ:Lysophosphatidic acid receptor 5] => Gβγ + [Guanosine triphosphate:Gα] + [Lysophosphatidic acid:Lysophosphatidic acid receptor 5]

Regulation:
Lysophosphatidic acid activates (+) [Gα:Guanosine diphosphate:Gβγ:Lysophosphatidic acid receptor 5]

Function:
Receptor for lysophosphatidic acid (LPA), a mediator of diverse cellular activities.